Peroxisome - Brevibacterium sp. CS2
KEGG pathway bri04146
Organism: Brevibacterium sp. CS2 (Prokaryotes > Bacteria > Actinomycetota > Brevibacterium)
Genes are placed on KEGG's reference pathway by orthology. The organism may not use every step.
Class: Cellular Processes > Transport and catabolism

## Genes
FDF13_02810: CoA transferase [K01796; EC 5.1.99.4]
FDF13_11280: acyl-CoA dehydrogenase [K00232; EC 1.3.3.6]
FDF13_00600: long-chain fatty acid--CoA ligase [K01897; EC 6.2.1.3]
FDF13_02510: long-chain fatty acid--CoA ligase [K01897; EC 6.2.1.3]
FDF13_12185: long-chain fatty acid--CoA ligase [K01897; EC 6.2.1.3]
FDF13_12900: acyl-CoA synthetase [K01897; EC 6.2.1.3]
FDF13_12905: long-chain fatty acid--CoA ligase [K01897; EC 6.2.1.3]
FDF13_12945: long-chain fatty acid--CoA ligase [K01897; EC 6.2.1.3]
nudC (FDF13_09205): NAD(+) diphosphatase [K03426; EC 3.6.1.22]
FDF13_08975: NADP-dependent isocitrate dehydrogenase [K00031; EC 1.1.1.42]
FDF13_13570: hydroxymethylglutaryl-CoA lyase [K01640; EC 4.1.3.4]
FDF13_13315: catalase [K03781; EC 1.11.1.6]
FDF13_13485: superoxide dismutase [K04564; EC 1.15.1.1]
